# Pinene, camphor and geraniol degradation - Ornithinimicrobium ciconiae
KEGG pathway orz00907
Organism: Ornithinimicrobium ciconiae (Prokaryotes > Bacteria > Actinomycetota > Ornithinimicrobium)
Projected from a reference pathway through KEGG orthologs, so not all of it need apply to this organism.
Class: Metabolism > Metabolism of terpenoids and polyketides

Reactions:
* 3-Hydroxy-3-(4-methylpent-3-en-1-yl)glutaryl-CoA => 7-Methyl-3-oxo-6-octenoyl-CoA. 3-Hydroxy-3-(4-methylpent-3-en-1-yl)glutaryl-CoA <=> 7-Methyl-3-oxo-6-octenoyl-CoA + Acetate (R08090, EC 4.1.3.4). Catalysed by hydroxymethylglutaryl-CoA lyase: FNH13_08150, FNH13_04560.
* (2E)-5-Methylhexa-2,4-dienoyl-CoA => 3-Hydroxy-5-methylhex-4-enoyl-CoA. (2E)-5-Methylhexa-2,4-dienoyl-CoA + H2O <=> 3-Hydroxy-5-methylhex-4-enoyl-CoA (R08093, EC 4.2.1.17). Catalysed by enoyl-CoA hydratase: FNH13_15935.
* cis-2-Methyl-5-isopropylhexa-2,5-dienoyl-CoA => 3-Hydroxy-2,6-dimethyl-5-methylene-heptanoyl-CoA. cis-2-Methyl-5-isopropylhexa-2,5-dienoyl-CoA + H2O <=> 3-Hydroxy-2,6-dimethyl-5-methylene-heptanoyl-CoA (R06411, EC 4.2.1.17). Catalysed by enoyl-CoA hydratase: FNH13_15935.
* trans-2-Methyl-5-isopropylhexa-2,5-dienoyl-CoA => 3-Hydroxy-2,6-dimethyl-5-methylene-heptanoyl-CoA. trans-2-Methyl-5-isopropylhexa-2,5-dienoyl-CoA + H2O <=> 3-Hydroxy-2,6-dimethyl-5-methylene-heptanoyl-CoA (R06412, EC 4.2.1.17). Catalysed by enoyl-CoA hydratase: FNH13_15935.
